# Nitrotoluene degradation - Sphingomonas hengshuiensis
KEGG pathway sphi00633
Organism: Sphingomonas hengshuiensis (Prokaryotes > Bacteria > Alphaproteobacteria > Sphingomonas)
Genes are placed on KEGG's reference pathway by orthology. The organism may not use every step.
Class: Metabolism > Xenobiotics biodegradation and metabolism

Reactions
* Trinitrotoluene => 4-Hydroxylamino-2,6-dinitrotoluene. Trinitrotoluene + 2 NADPH + 2 H+ <=> 4-Hydroxylamino-2,6-dinitrotoluene + 2 NADP+ + H2O (R08014, EC 1.-.-.-). Catalysed by N-ethylmaleimide reductase: TS85_19775.
* Trinitrotoluene => 4-Hydroxylamino-2,6-dinitrotoluene. Trinitrotoluene + 2 NADH + 2 H+ <=> 4-Hydroxylamino-2,6-dinitrotoluene + 2 NAD+ + H2O (R08017, EC 1.-.-.-). Catalysed by N-ethylmaleimide reductase: TS85_19775.
* Trinitrotoluene => 2-Hydroxylamino-4,6-dinitrotoluene. Trinitrotoluene + 2 NADH + 2 H+ <=> 2-Hydroxylamino-4,6-dinitrotoluene + 2 NAD+ + H2O (R08042, EC 1.-.-.-). Catalysed by N-ethylmaleimide reductase: TS85_19775.
